UDP-alpha-D-glucuronate biosynthesis in Streptomyces laurentii

Class: Nucleotide-sugar biosynthesis. Proteins placed by automatic annotation (unreviewed entries).

Sub-pathway: UDP-alpha-D-glucuronate from UDP-alpha-D-glucose
Step 1 of 1: UDP-glucose 6-dehydrogenase (EC 1.1.1.22). Genes: SLA_2780 (A0A169NGQ8)
  UDP-alpha-D-glucose + 2 NAD(+) + H2O = UDP-alpha-D-glucuronate + 2 NADH + 3 H(+) [RHEA:23596]
